Sec pathway in Parvularcula bermudensis HTCC2503

Genome GCF_000152825.2 (Alphaproteobacteria); 8 of 9 orthologous groups present.

- SecA, Preprotein translocase subunit SecA (COG0653): PB2503_RS12390 (WP_049782012.1, 985 aa)
- SecB, Preprotein translocase subunit SecB (COG1952): PB2503_RS04090 (WP_013299960.1, 165 aa)
- SecE, Preprotein translocase subunit SecE (COG0690): PB2503_RS08475 (WP_013300831.1, 112 aa)
- SecG, Protein translocase subunit SecG (COG1314): PB2503_RS14430 (WP_013301654.1, 138 aa)
- SecY, Preprotein translocase subunit SecY (COG0201): PB2503_RS09000 (WP_013300935.1, 451 aa)
- Srp, Signal recognition particle GTPase Srp/Ffh (COG0541): PB2503_RS04020 (WP_013299946.1, 496 aa)
- FtsY, Signal recognition particle GTPase FtsY (COG0552): PB2503_RS03605 (WP_013299864.1, 459 aa)
- YidC, Membrane protein insertase Oxa1/YidC/SpoIIIJ (COG0706): PB2503_RS12635 (WP_013301648.1, 589 aa)
Not found in this genome: Oxa1 (COG1422)
